A KEGG organism pathway
Organism: Shigella sp. PAMC 28760 (Prokaryotes > Bacteria > Enterobacteria > Shigella)
Genes are placed on KEGG's reference pathway by orthology. The organism may not use every step.

[Reaction sequence 1]
(1) Acetyl-CoA + Oxaloacetate <=> Citrate. Citrate + CoA <=> Acetyl-CoA + H2O + Oxaloacetate (R00351, EC 2.3.3.1, 2.3.3.5). Catalysed by citrate synthase: gltA (A0259_07300); 2-methylcitrate synthase: A0259_05335.
(2) Citrate <=> Isocitrate. Citrate <=> cis-Aconitate + H2O (R01325, EC 4.2.1.3). Catalysed by aconitate hydratase: A0259_10490; aconitate hydratase 2 / 2-methylisocitrate dehydratase: A0259_04425. Then: Isocitrate <=> cis-Aconitate + H2O (R01900, EC 4.2.1.3). Catalysed by aconitate hydratase: A0259_10490; aconitate hydratase 2 / 2-methylisocitrate dehydratase: A0259_04425. Alternatively: Citrate <=> Isocitrate (R01324, EC 4.2.1.3). Catalysed by aconitate hydratase: A0259_10490; aconitate hydratase 2 / 2-methylisocitrate dehydratase: A0259_04425.
(3) Isocitrate => 2-Oxoglutarate. Isocitrate + NADP+ <=> Oxalosuccinate + NADPH + H+ (R01899, EC 1.1.1.42). Catalysed by isocitrate dehydrogenase: A0259_09835. Then: Oxalosuccinate <=> 2-Oxoglutarate + CO2 (R00268, EC 1.1.1.42). Catalysed by isocitrate dehydrogenase: A0259_09835. Alternatively: Isocitrate + NADP+ <=> 2-Oxoglutarate + CO2 + NADPH + H+ (R00267, EC 1.1.1.42). Catalysed by isocitrate dehydrogenase: A0259_09835.
(4) 2-Oxoglutarate + Enzyme N6-(lipoyl)lysine => [Dihydrolipoyllysine-residue succinyltransferase] S-succinyldihydrolipoyllysine. 2-Oxoglutarate + Thiamin diphosphate <=> 3-Carboxy-1-hydroxypropyl-ThPP + CO2 (R00621, EC 1.2.4.2). Catalysed by 2-oxoglutarate dehydrogenase E1 component: A0259_07335. Then: 3-Carboxy-1-hydroxypropyl-ThPP + Enzyme N6-(lipoyl)lysine <=> [Dihydrolipoyllysine-residue succinyltransferase] S-succinyldihydrolipoyllysine + Thiamin diphosphate (R03316, EC 1.2.4.2). Catalysed by 2-oxoglutarate dehydrogenase E1 component: A0259_07335. Alternatively: 2-Oxoglutarate + Enzyme N6-(lipoyl)lysine <=> [Dihydrolipoyllysine-residue succinyltransferase] S-succinyldihydrolipoyllysine + CO2 (R01700, EC 1.2.4.2). Catalysed by 2-oxoglutarate dehydrogenase E1 component: A0259_07335.
(5) [Dihydrolipoyllysine-residue succinyltransferase] S-succinyldihydrolipoyllysine <=> Succinyl-CoA + Enzyme N6-(dihydrolipoyl)lysine. Succinyl-CoA + Enzyme N6-(dihydrolipoyl)lysine <=> CoA + [Dihydrolipoyllysine-residue succinyltransferase] S-succinyldihydrolipoyllysine (R02570, EC 2.3.1.61). Catalysed by 2-oxoglutarate dehydrogenase E2 component (dihydrolipoamide succinyltransferase): A0259_07340.
(6) Enzyme N6-(dihydrolipoyl)lysine <=> Enzyme N6-(lipoyl)lysine. Enzyme N6-(dihydrolipoyl)lysine + NAD+ <=> Enzyme N6-(lipoyl)lysine + NADH + H+ (R07618, EC 1.8.1.4). Catalysed by dihydrolipoyl dehydrogenase: A0259_04415.
(7) Succinyl-CoA <=> Succinate. ATP + Succinate + CoA <=> ADP + Orthophosphate + Succinyl-CoA (R00405, EC 6.2.1.5). Catalysed by succinyl-CoA synthetase alpha subunit: A0259_07350; succinyl-CoA synthetase beta subunit: sucC (A0259_07345).
(8) Succinate <=> Fumarate. Quinone + Succinate <=> Hydroquinone + Fumarate (R02164, EC 1.3.5.1). Catalysed by succinate dehydrogenase flavoprotein subunit: sdhA (A0259_07320); succinate dehydrogenase iron-sulfur subunit: sdhB (A0259_07325); succinate dehydrogenase cytochrome b subunit: sdhC (A0259_07310); succinate dehydrogenase membrane anchor subunit: sdhD (A0259_07315); succinate dehydrogenase flavoprotein subunit: A0259_02420; succinate dehydrogenase iron-sulfur subunit: A0259_02415; succinate dehydrogenase subunit C: A0259_02410; succinate dehydrogenase subunit D: A0259_02405.
(9) Fumarate <=> (S)-Malate. (S)-Malate <=> Fumarate + H2O (R01082, EC 4.2.1.2). Catalysed by fumarate hydratase D: A0259_12415; fumarate hydratase, class I: A0259_02240, A0259_12085; fumarate hydratase, class II: fumC (A0259_12080); fumarate hydratase E: A0259_18210.
(10) (S)-Malate => Oxaloacetate. (S)-Malate + NAD+ <=> Oxaloacetate + NADH + H+ (R00342, EC 1.1.1.37). Catalysed by malate dehydrogenase: A0259_19905. Alternatively: (S)-Malate + Quinone <=> Oxaloacetate + Hydroquinone (R00361, EC 1.1.5.4). Catalysed by malate dehydrogenase (quinone): A0259_14875.

[Reaction sequence 2]
(1) Pyruvate + Thiamin diphosphate => 2-(alpha-Hydroxyethyl)thiamine diphosphate. Pyruvate + Thiamin diphosphate <=> 2-(alpha-Hydroxyethyl)thiamine diphosphate + CO2 (R00014, EC 1.2.4.1). Catalysed by pyruvate dehydrogenase E1 component: aceE (A0259_04405).
(2) 2-(alpha-Hydroxyethyl)thiamine diphosphate + Enzyme N6-(lipoyl)lysine <=> [Dihydrolipoyllysine-residue acetyltransferase] S-acetyldihydrolipoyllysine + Thiamin diphosphate (R03270, EC 1.2.4.1). Catalysed by pyruvate dehydrogenase E1 component: aceE.
(3) [Dihydrolipoyllysine-residue acetyltransferase] S-acetyldihydrolipoyllysine <=> Acetyl-CoA + Enzyme N6-(dihydrolipoyl)lysine. Acetyl-CoA + Enzyme N6-(dihydrolipoyl)lysine <=> CoA + [Dihydrolipoyllysine-residue acetyltransferase] S-acetyldihydrolipoyllysine (R02569, EC 2.3.1.12). Catalysed by pyruvate dehydrogenase E2 component (dihydrolipoyllysine-residue acetyltransferase): aceF (A0259_04410).
Alternative to steps 1-3: Pyruvate => Acetyl-CoA. Pyruvate + CoA + NAD+ <=> Acetyl-CoA + CO2 + NADH + H+ (R00209, EC 1.2.1.104). Catalysed by pyruvate dehydrogenase E1 component: aceE; dihydrolipoyl dehydrogenase: A0259_04415; pyruvate dehydrogenase E2 component (dihydrolipoyllysine-residue acetyltransferase): aceF. Alternatively: 2 Reduced ferredoxin + Acetyl-CoA + CO2 + 2 H+ <=> 2 Oxidized ferredoxin + Pyruvate + CoA (R01196, EC 1.2.7.1). Catalysed by pyruvate-ferredoxin/flavodoxin oxidoreductase: A0259_11000. Alternatively: Pyruvate + CoA + Oxidized flavodoxin <=> Acetyl-CoA + CO2 + Reduced flavodoxin (R10866, EC 1.2.8.1). Catalysed by pyruvate-ferredoxin/flavodoxin oxidoreductase: A0259_11000.
(4) Enzyme N6-(dihydrolipoyl)lysine <=> Enzyme N6-(lipoyl)lysine. Reaction R07618 (A0259_04415), as in step 6 of reaction sequence 1.

[Further reactions]
Oxaloacetate => Phosphoenolpyruvate. ATP + Oxaloacetate <=> ADP + Phosphoenolpyruvate + CO2 (R00341, EC 4.1.1.49). Catalysed by phosphoenolpyruvate carboxykinase (ATP): A0259_20775.

[Compounds on the reference map, across all species]
Pyruvate; Acetyl-CoA; 2-Oxoglutarate; Oxaloacetate; Succinate; Thiamin diphosphate; Phosphoenolpyruvate; Succinyl-CoA; Fumarate; (S)-Malate; Citrate; Isocitrate; cis-Aconitate; 2-(alpha-Hydroxyethyl)thiamine diphosphate; Oxalosuccinate; 3-Carboxy-1-hydroxypropyl-ThPP; Enzyme N6-(lipoyl)lysine; Enzyme N6-(dihydrolipoyl)lysine; [Dihydrolipoyllysine-residue succinyltransferase] S-succinyldihydrolipoyllysine; [Dihydrolipoyllysine-residue acetyltransferase] S-acetyldihydrolipoyllysine

Name of this pathway: Citrate cycle (TCA cycle) - Shigella sp. PAMC 28760
KEGG pathway shq00020
Class: Metabolism > Carbohydrate metabolism

The citrate cycle (TCA cycle, Krebs cycle) is an important aerobic pathway for the final steps of the oxidation of carbohydrates and fatty acids. The cycle starts with acetyl-CoA, the activated form of acetate, derived from glycolysis and pyruvate oxidation for carbohydrates and from beta oxidation of fatty acids. The two-carbon acetyl group in acetyl-CoA is transferred to the four-carbon compound of oxaloacetate to form the six-carbon compound of citrate. In a series of reactions two carbons in citrate are oxidized to CO2 and the reaction pathway supplies NADH for use in the oxidative phosphorylation and other metabolic processes. The pathway also supplies important precursor metabolites including 2-oxoglutarate. At the end of the cycle the remaining four-carbon part is transformed back to oxaloacetate. According to the genome sequence data, many organisms seem to lack genes for the full cycle, but contain genes for specific segments.

[Modules complete in this genome]
Citrate cycle, first carbon oxidation, oxaloacetate => 2-oxoglutarate (M00010)
Citrate cycle, second carbon oxidation, 2-oxoglutarate => oxaloacetate (M00011)
Gluconeogenesis, oxaloacetate => fructose-6P (M00003)
Citrate cycle (TCA cycle, Krebs cycle) (M00009)
Pyruvate oxidation, pyruvate => acetyl-CoA (M00307)
Methylcitrate cycle (M00982)

[Related pathways]
Glycolysis / Gluconeogenesis; Ascorbate and aldarate metabolism; Fatty acid biosynthesis; Fatty acid degradation; Oxidative phosphorylation; Arginine biosynthesis; Alanine, aspartate and glutamate metabolism; Valine, leucine and isoleucine degradation; Tyrosine metabolism; D-Amino acid metabolism; Glyoxylate and dicarboxylate metabolism
